Organism: Streptomyces collinus Tu 365. Proteins placed by automatic annotation (unreviewed entries).

Sub-pathway: AMP from IMP
Step 1 of 2: adenylosuccinate synthase (EC 6.3.4.4). Genes: purA (B446_20110, S5V6M9)
  IMP + L-aspartate + GTP = N(6)-(1,2-dicarboxyethyl)-AMP + GDP + phosphate + 2 H(+) [RHEA:15753]
Step 2 of 2: adenylosuccinate lyase (EC 4.3.2.2). Genes: B446_06570 (S5UME0)
  (2S)-2-[5-amino-1-(5-phospho-beta-D-ribosyl)imidazole-4-carboxamido]succinate = 5-amino-1-(5-phospho-beta-D-ribosyl)imidazole-4-carboxamide + fumarate [RHEA:23920]
  N(6)-(1,2-dicarboxyethyl)-AMP = fumarate + AMP [RHEA:16853]

Pathway: AMP biosynthesis via de novo pathway (purine metabolism) in Streptomyces collinus Tu 365.
